A KEGG organism pathway
Organism: Dehalobacter restrictus (Prokaryotes > Bacteria > Clostridia > Dehalobacter)
Derived from the reference map by orthology, which does not show that the pathway is active here.

[Interactions and regulation (reference wiring, genes placed by orthology)]
DEHRE_14335 [spo0F] activates DEHRE_08575 [spo0A] by phosphorylation.

[Genes]
DEHRE_07415: RNA-binding protein Hfq [K03666]
DEHRE_04760: XRE family transcriptional regulator [K07667]
DEHRE_02990: ABC transporter substrate-binding protein [K01999]
DEHRE_13535: ethanolamine utilization protein EutJ [K01999]
DEHRE_02995: ABC transporter permease [K01997]
DEHRE_03000: ABC transporter [K01998]
DEHRE_03005: ABC transporter ATP-binding protein [K01995]
DEHRE_03010: metal-dependent hydrolase [K01996]
DEHRE_07615: AMP-dependent synthetase [K01897; EC 6.2.1.3]
DEHRE_03950: hypothetical protein [K10914]
DEHRE_04015: hypothetical protein [K10914]
DEHRE_04120: cyclic nucleotide-binding protein [K10914]
DEHRE_04145: Crp/Fnr family transcriptional regulator [K10914]
DEHRE_04170: cyclic nucleotide-binding protein [K10914]
DEHRE_05020: Crp/Fnr family transcription regulator [K10914]
DEHRE_07195: cyclic nucleotide-binding protein [K10914]
DEHRE_10175: Crp/Fnr family transcriptional regulator [K10914]
DEHRE_10320: hypothetical protein [K10914]
DEHRE_10435: hypothetical protein [K10914]
DEHRE_07170: 5-amino-6-(5-phosphoribosylamino)uracil reductase [K11752; EC 3.5.4.26, 1.1.1.193]
DEHRE_06325: hypothetical protein [K09936]
DEHRE_04460: hypothetical protein [K07800]
DEHRE_04455: Accessory gene regulator
DEHRE_07535: hypothetical protein [K07813]
DEHRE_07030: membrane protein insertase YidC [K03217]
DEHRE_14760: membrane protein [K03217]
DEHRE_07685: geranylgeranyl pyrophosphate synthase [K02251]
DEHRE_04920: histidine kinase [K07680; EC 2.7.13.3]
DEHRE_07680: histidine kinase [K07680; EC 2.7.13.3]
DEHRE_02475: preprotein translocase subunit SecE [K03073]
DEHRE_13970: preprotein translocase subunit SecG [K03075]
secY (DEHRE_02640): preprotein translocase subunit SecY [K03076]
DEHRE_08720: preprotein translocase subunit YajC [K03210]
DEHRE_14125: preprotein translocase subunit SecA [K03070; EC 7.4.2.8]
DEHRE_05260: cell division protein FtsY [K03110]
DEHRE_05290: signal recognition particle protein Srp54 [K03106; EC 3.6.5.4]
DEHRE_07230: chemotaxis protein CheY [K07692]
DEHRE_14335: chemotaxis protein CheY [K02490]
DEHRE_08575: chemotaxis protein CheY [K07699]

Name of this pathway: Quorum sensing - Dehalobacter restrictus
KEGG pathway drs02024
Class: Cellular Processes > Cellular community - prokaryotes

Quorum sensing (QS) is a regulatory system that allows bacteria to share information about cell density and adjust gene expression accordingly. All QS bacteria produce and release chemical signal molecules called autoinducers (AIs) that increase in concentration as a function of cell density. The most commonly studied AIs belong to one of the following three categories: acylated homoserine lactones, also referred to as AI-1, used by Gram-negative bacteria; peptide signals, used by Gram-positive bacteria; and AI-2, used by both Gram-negative and Gram-positive bacteria. QS can be divided into at least 4 steps: production of AIs by the bacterial cell; release of AIs, either actively or passively, into the surrounding environment; recognition of AIs by specific receptors; and leading to changes in gene regulation once they exceed a threshold concentration. The processes controlled by QS include virulence, competence, conjugation, antibiotic production, motility, sporulation, and biofilm formation.
